Amino acid metabolism > biosynthesis > pyruvate family > pyruvate-derived amino acids > valine/leucine/isoleucine aminotransferase
Trochodendron aralioides, MapMan bin assignment (PLAZA 5.0)

Identifier: 4.1.3.2.4
Parent bin: Amino acid metabolism > biosynthesis > pyruvate family > pyruvate-derived amino acids

Genes assigned to this bin (7):
TAR376G0429 TAR381G0323 TAR406G0008 TAR636G2968 TAR383G0310 TAR628G0484 TAR381G1340
